EMBL GEMs Gordonia sputi NBRC 100414: Arginine and proline metabolism
Organism: Gordonia sputi NBRC 100414
28 reactions and 31 genes.
The model file names no subsystems; reactions are grouped by the subsystem or pathway that their identifiers have in BiGG, VMH, KEGG or MetaCyc, so a group may be only a fragment of its pathway.

1. Acetylornithine deacetylase (ACODA), EC 3.5.1.16
   N2-Acetyl-L-ornithine + H2O => Acetate + Ornithine  (cytosol)
   Genes: WP_005206315.1

2. Ornithine carbamoyltransferase (OCBT), EC 2.1.3.3
   Carbamoyl phosphate + Ornithine <=> L-Citrulline + H+ + Phosphate  (cytosol)
   Genes: WP_005208889.1

3. Argininosuccinate synthase (ARGSS), EC 6.3.4.5
   L-Aspartate + ATP + L-Citrulline => AMP + N(omega)-(L-Arginino)succinate + H+ + Diphosphate  (cytosol)
   Genes: WP_005208884.1

4. Argininosuccinate lyase (ARGSL), EC 4.3.2.1
   N(omega)-(L-Arginino)succinate <=> L-Arginine + Fumarate  (cytosol)
   Genes: WP_005208882.1

5. Ornithine cyclodeaminase (ORNCD), EC 4.3.1.12
   Ornithine => Ammonium + L-Proline  (cytosol)
   Genes: WP_005201854.1

6. Proline dehydrogenase (PROD2), EC 1.5.99.8
   FAD + L-Proline => 1-Pyrroline-5-carboxylate + FADH2 + H+  (cytosol)
   Genes: WP_005208963.1

7. 1-pyrroline-5-carboxylate dehydrogenase (P5CD), EC 1.5.1.12
   1-Pyrroline-5-carboxylate + 2 H2O + NAD+ => L-Glutamate + H+ + NADH  (cytosol)
   Genes: WP_005208965.1

8. N-acetylglutamate synthase (ACGS), EC 2.3.1.1
   Acetyl-CoA + L-Glutamate => N-Acetyl-L-glutamate + CoA + H+  (cytosol)
   Genes: WP_005204530.1 or WP_051994129.1

9. Acetylglutamate kinase (ACGK), EC 2.7.2.8
   N-Acetyl-L-glutamate + ATP => N-Acetyl-L-glutamyl 5-phosphate + ADP  (cytosol)
   Genes: WP_005208894.1

10. N-acetyl-g-glutamyl-phosphate reductase (AGPR), EC 1.2.1.38
   N-Acetyl-L-glutamate 5-semialdehyde + NADP+ + Phosphate <=> N-Acetyl-L-glutamyl 5-phosphate + H+ + NADPH  (cytosol)
   Genes: WP_005208897.1

11. Acetylornithine transaminase (ACOTA), EC 2.6.1.11
   N2-Acetyl-L-ornithine + 2-Oxoglutarate <=> N-Acetyl-L-glutamate 5-semialdehyde + L-Glutamate  (cytosol)
   Genes: WP_039856957.1

12. N-acetylornithine deacetylase (NACODA)
   N-Acetyl-L-glutamate 5-semialdehyde + H2O => Acetate + L-Glutamate 5-semialdehyde  (cytosol)
   Genes: WP_005206315.1

13. L-glutamate 5-semialdehyde dehydratase (spontaneous) (G5SADs)
   L-Glutamate 5-semialdehyde => 1-Pyrroline-5-carboxylate + H+ + H2O  (cytosol)
   Genes: none (spontaneous)

14. Pyrroline-5-carboxylate reductase (P5CR), EC 1.5.1.2
   1-Pyrroline-5-carboxylate + 2 H+ + NADPH => NADP+ + L-Proline  (cytosol)
   Genes: WP_005204682.1

15. Pyrroline-5-carboxylate reductase(nadh) (P5CRx), EC 1.5.99.8
   1-Pyrroline-5-carboxylate + 2 H+ + NADH => NAD+ + L-Proline  (cytosol)
   Genes: WP_005204682.1

16. Glutamate 5-kinase (GLU5K), EC 2.7.2.11
   ATP + L-Glutamate => ADP + L-Glutamate 5-phosphate  (cytosol)
   Genes: WP_005205051.1

17. Glutamate-5-semialdehyde dehydrogenase (G5SD), EC 1.2.1.41
   L-Glutamate 5-phosphate + H+ + NADPH => L-Glutamate 5-semialdehyde + NADP+ + Phosphate  (cytosol)
   Genes: WP_039855298.1

18. Glutamate 5 semialdehyde dehydrogenase (G5SD2), EC 1.2.1.41
   L-Glutamate 5-phosphate + H+ + NADH => L-Glutamate 5-semialdehyde + NAD+ + Phosphate  (cytosol)
   Genes: WP_039855298.1

19. Ornithine transaminase (ORNTA), EC 2.6.1.13
   2-Oxoglutarate + Ornithine => L-Glutamate + L-Glutamate 5-semialdehyde  (cytosol)
   Genes: WP_005202051.1

20. Adenosylmethionine decarboxylase (ADMDC), EC 4.1.1.50
   S-Adenosyl-L-methionine + H+ => S-Adenosylmethioninamine + CO2  (cytosol)

21. Spermidine synthase (SPMS), EC 2.5.1.16
   S-Adenosylmethioninamine + Putrescine => 5-Methylthioadenosine + H+ + Spermidine  (cytosol)
   Genes: WP_005204823.1

22. Methylthioadenosine nucleosidase (MTAN), EC 3.2.2.9
   5-Methylthioadenosine + H2O => 5-Methylthio-D-ribose + Adenine  (cytosol)
   Genes: WP_005207703.1

23. Carbamoyl-phosphate synthase (glutamine-hydrolysing) (CBPS), EC 6.3.5.5
   2 ATP + L-Glutamine + H2O + Bicarbonate => 2 ADP + Carbamoyl phosphate + L-Glutamate + 2 H+ + Phosphate  (cytosol)
   Genes: WP_005202688.1 or WP_005202689.1

24. Putrescine Transaminase (PTRCTA), EC 2.6.1.82
   2-Oxoglutarate + Putrescine => 4-Aminobutanal + L-Glutamate  (cytosol)
   Genes: WP_005206305.1

25. Aminobutyraldehyde dehydrogenase (ABUTD), EC 1.2.1.3
   4-Aminobutanal + H2O + NAD+ => 4-Aminobutanoate + 2 H+ + NADH  (cytosol)
   Genes: WP_005206608.1 or WP_039856576.1

26. 4-aminobutyrate transaminase (ABTA), EC 2.6.1.19
   4-Aminobutanoate + 2-Oxoglutarate => L-Glutamate + Succinic semialdehyde  (cytosol)
   Genes: WP_005204627.1 or WP_005206305.1

27. Succinate-semialdehyde dehydrogenase (NAD) (SSALx), EC 1.2.1.24
   H2O + NAD+ + Succinic semialdehyde => 2 H+ + NADH + Succinate  (cytosol)
   Genes: WP_005204629.1 or WP_005207589.1 or WP_005208809.1 or (WP_005206112.1 and WP_005206925.1)

28. Succinate-semialdehyde dehydrogenase (NADP) (SSALy), EC 1.2.1.79
   H2O + NADP+ + Succinic semialdehyde => 2 H+ + NADPH + Succinate  (cytosol)
   Genes: WP_005202117.1 or WP_005204629.1 or WP_005206112.1 or WP_005206309.1 or WP_005206925.1 or WP_005207589.1 or (WP_005206112.1 and WP_005206925.1)